Chlorocyclohexane and chlorobenzene degradation - Nocardioides panacis
KEGG pathway nps00361
Organism: Nocardioides panacis (Prokaryotes > Bacteria > Actinomycetota > Nocardioides)
Derived from the reference map by orthology, which does not show that the pathway is active here.
Class: Metabolism > Xenobiotics biodegradation and metabolism

Reactions
1,3,4,6-Tetrachloro-1,4-cyclohexadiene => 2,4,5-Trichloro-2,5-cyclohexadiene-1-ol. 1,3,4,6-Tetrachloro-1,4-cyclohexadiene + H2O <=> 2,4,5-Trichloro-2,5-cyclohexadiene-1-ol + Hydrochloric acid (R05369, EC 3.8.1.5). Catalysed by haloalkane dehalogenase: KRR39_19695.
2,4,5-Trichloro-2,5-cyclohexadiene-1-ol => 2,5-Dichloro-2,5-cyclohexadiene-1,4-diol. 2,4,5-Trichloro-2,5-cyclohexadiene-1-ol + H2O <=> 2,5-Dichloro-2,5-cyclohexadiene-1,4-diol + Hydrochloric acid (R05370, EC 3.8.1.5). Catalysed by haloalkane dehalogenase: KRR39_19695.
Chloroacetic acid => Glycolate. Chloroacetic acid + H2O <=> Glycolate + Hydrochloric acid (R05287, EC 3.8.1.2, 3.8.1.3). Catalysed by 2-haloacid dehalogenase: KRR39_12915; haloacetate dehalogenase: KRR39_07945.
beta-1,2,3,4,5,6-Hexachlorocyclohexane => beta-2,3,4,5,6-Pentachlorocyclohexanol. beta-1,2,3,4,5,6-Hexachlorocyclohexane + H2O <=> beta-2,3,4,5,6-Pentachlorocyclohexanol + Hydrochloric acid (R07669, EC 3.8.1.5). Catalysed by haloalkane dehalogenase: KRR39_19695.
beta-2,3,4,5,6-Pentachlorocyclohexanol => beta-2,3,5,6-Tetrachloro-1,4-cyclohexanediol. beta-2,3,4,5,6-Pentachlorocyclohexanol + H2O <=> beta-2,3,5,6-Tetrachloro-1,4-cyclohexanediol + Hydrochloric acid (R07670, EC 3.8.1.5). Catalysed by haloalkane dehalogenase: KRR39_19695.
